Organism: Coffea canephora
Source: MapMan bin assignment (PLAZA 5.0)

Genes assigned to this bin (1):
- Cc04_g04980

MapMan bin: Protein biosynthesis > ribosome biogenesis > small ribosomal subunit (SSU) > SSU proteome > component RPSa
Identifier: 17.1.3.1.1
Parent bin: Protein biosynthesis > ribosome biogenesis > small ribosomal subunit (SSU) > SSU proteome
